Organism: Acidiphilium rubrum. Proteins placed by automatic annotation (unreviewed entries).

Sub-pathway: S-adenosyl-L-methionine from L-methionine
Step 1 of 1: methionine adenosyltransferase (EC 2.5.1.6). Genes: metK (SAMN05421828_10878, A0A8G2CLE5)
  L-methionine + ATP + H2O = S-adenosyl-L-methionine + phosphate + diphosphate [RHEA:21080]

Pathway: S-adenosyl-L-methionine biosynthesis (amino-acid biosynthesis) in Acidiphilium rubrum.
